MapMan bin: Protein biosynthesis > translation initiation > eIF2A-eIF5B initiator tRNA carrier complex > Met-tRNA positioning component eIF5B
Species: Zostera marina
Database: MapMan bin assignment (PLAZA 5.0)
Identifier: 17.4.3.2
Parent bin: Protein biosynthesis > translation initiation > eIF2A-eIF5B initiator tRNA carrier complex

Genes assigned to this bin (3):
- Zosma01g35560
- Zosma04g20870
- Zosma277g00050
